Organism: Mus musculus (translated from human by orthology)
Evidence: text mining, prediction, high-throughput screens or automatic expansion of pathway diagrams; not curated as such by hand

Text-mined or predicted regulation:
E2f4 (Transcription factor E2F4) regulates transcription of [this gene product] [ARACNe-GTEx, HTRIdb, PAZAR, DoRothEA confidence D; PMID 17531812]
Transcription factors without a cited paper, each regulates transcription of [this gene product]: Ctcf, Esr1, Foxa1, Gata2, Hnf4a, Mitf, Stat1, Vdr [PAZAR, DoRothEA confidence D]; E2f1 [PAZAR, ReMap, DoRothEA confidence B]; Irf2, Mxi1, Myc, Mycn, Nrf1 [ReMap, DoRothEA confidence D]

Target: Atox1
Identifier: O08997
Protein name: Copper transport protein ATOX1